L-proline degradation into L-glutamate in Oleidesulfovibrio alaskensis G20

Class: Amino-acid degradation. Proteins placed by automatic annotation (unreviewed entries).

Sub-pathway: L-glutamate from L-proline
Step 2 of 2: L-glutamate gamma-semialdehyde dehydrogenase (EC 1.2.1.88). Genes: Dde_0054 (Q30UR6)
  L-glutamate 5-semialdehyde + NAD(+) + H2O = L-glutamate + NADH + 2 H(+) [RHEA:30235]
